Glyoxylate cycle in Pseudorhodobacter turbinis

Class: Carbohydrate metabolism. Proteins placed by automatic annotation (unreviewed entries).

Sub-pathway: (S)-malate from isocitrate
Step 2 of 2: malate synthase (EC 2.3.3.9). Genes: glcB (EOK75_14200, A0A4P8EJ30)
  glyoxylate + acetyl-CoA + H2O = (S)-malate + CoA + H(+) [RHEA:18181]
